Tetrahydrofolate biosynthesis in Lactococcus lactis subsp. lactis Il1403

Class: Cofactor biosynthesis. Proteins placed by automatic annotation (unreviewed entries).

Sub-pathway: 2-amino-4-hydroxy-6-hydroxymethyl-7,8-dihydropteridine diphosphate from 7,8-dihydroneopterin triphosphate
Step 3 of 4: dihydroneopterin aldolase (EC 4.1.2.25). Genes: folB (L165490, Q9CGE4)
  7,8-dihydroneopterin = 6-hydroxymethyl-7,8-dihydropterin + glycolaldehyde [RHEA:10540]

Sub-pathway: 7,8-dihydrofolate from 2-amino-4-hydroxy-6-hydroxymethyl-7,8-dihydropteridine diphosphate and 4-aminobenzoate
Step 1 of 2: dihydropteroate synthase (EC 2.5.1.15). Genes: folP (L0176, Q9CGE2)
  (7,8-dihydropterin-6-yl)methyl diphosphate + 4-aminobenzoate = 7,8-dihydropteroate + diphosphate [RHEA:19949]
